# Biosynthesis of type II polyketide products - Streptomyces scabiei
KEGG pathway scb01057
Organism: Streptomyces scabiei (Prokaryotes > Bacteria > Actinomycetota > Streptomyces)
The steps and any description are KEGG's general ones. This genome's genes are matched to them by orthology.
Class: Metabolism > Metabolism of terpenoids and polyketides

Reactions
* Pretetramid => 6-Methylpretetramide. S-Adenosyl-L-methionine + Pretetramid <=> S-Adenosyl-L-homocysteine + 6-Methylpretetramide (R09189, EC 2.1.1.-). Catalysed by C-methyltransferase: SCAB_43351.
* 7,9,12-Octaketide intermediate 3 => Octaketide bicyclic intermediate. 7,9,12-Octaketide intermediate 3 <=> Octaketide bicyclic intermediate + H2O (R09305, EC 4.-.-.-). Catalysed by cyclase: SCAB_72851.

Compounds on the reference map, across all species
FMN; Doxorubicin; Reduced FMN; Daunorubicin; Anhydrotetracycline; 5a,11a-Dehydrotetracycline; Tetracycline; Chlortetracycline; Oxytetracycline; 4-Keto-anhydrotetracycline; 4-Hydroxy-6-methylpretetramide; 6-Methylpretetramide; 4-Amino-anhydrotetracycline; Actinorhodin; Granaticin; Tetracenomycin C; Tetracenomycin F2; Tetracenomycin F1; Tetracenomycin D3; Tetracenomycin B3; Tetracenomycin E; Tetracenomycin A2; Tetracenomycin F1 methylester; Decarboxytetracenomycin F1; Tetracenomycin D3 methylester; Tetracenomycin D1; Tetracenomycin B1; Tetracenomycin B2; 8-Demethyltetracenomycin C; Tetracenomycin X; Elloramycin A; 4-Demethylpremithramycinone; Premithramycinone; Premithramycin A1; Premithramycin A2'; Premithramycin A3'; Premithramycin A3; Premithramycin B; Mithramycin; Dehydrorabelomycin; Kinobscurinone; Stealthin C; Prekinamycin; Kinamycin D; Jadomycin B; Tetrangomycin; Tetrangulol; 8-O-Methyltetrangulol; 19-Hydroxytetrangulol; 19-Hydroxy-8-O-methyltetrangulol; PD116740; Rabelomycin; Urdamycinone B; 100-1; Urdamycin B; 104-2; 100-2; 124-1; Urdamycinone F; Urdamycin F; Aquayamycin; Urdamycin A; Urdamycin G; Methyl nogalonate; Nogalonate; Auraviketone; Dihydro-NAME; Auramycinone; 12-Deoxyaklanonic acid; Aklanonate; Methyl aklanonate; Aklaviketone; Aklavinone; epsilon-Rhodomycinone; Rhodomycin D; 10-Carboxy-13-deoxycarminomycin; 13-Deoxycarminomycin; 13-Deoxydaunorubicin; 13-Dihydrodaunorubicin; 13-Dihydrocarminomycin; Carminomycin; (13S)-13-Dihydrodaunorubicin; (S)-DNPA; 6-Deoxydihydrokalafungin; Dihydrokalafungin; Medermycin; Fridamycin E; Nonaketamide monocyclic intermediate; Nonaketamide tricyclic intermediate; Pretetramid; 5a,11a-Dehydrooxytetracycline; 7,9,12-Octaketide intermediate 3; 7,9,12-Decaketide intermediate 3; 7,9,12-Decaketide intermediate 6; 7,12-Decaketide intermediate 1; 9,14-Decaketide intermediate 1; Octaketide bicyclic intermediate; (S)-Chiral alcohol; (R)-Chiral alcohol; (S)-Hemiketal; (R)-Hemiketal; DHKred-OH; Dihydrogranaticin; Dihydrokalafungin dihydroquinone form; Deoxynogalonate; Nogalaviketone; Nogalavinone; 1-OH-Nogalamycinone; Nogalamycin; Aclacinomycin T; Aclacinomycin S; Aclacinomycin N; Aclacinomycin A; Aclacinomycin Y; epsilon-Rhodomycin T; 15-Demethoxy-epsilon-rhodomycin; beta-Rhodomycin; UWM6; 2,3-Dehydro-UWM6; Jadomycin A; C1'-C9-Glycosylated UWM6; 11-Deoxylandomycinone; Landomycin H; Landomycin D; Landomycin E; Decaketide tricyclic intermediate; 3A-Deolivosylpremithramycin B; Mithramycin DK; 8-D-Olivosyl-landomycin; Landomycin A; Landomycin B; Landomycin J; (R)-DNPA; 15-Demethylaclacinomycin T; 8-Demethyl-8-alpha-L-rhamnosyltetracenomycin C; 8-Demethyl-8-(2-O-methyl-alpha-L-rhamnosyl)tetracenomycin C; 8-Demethyl-8-(2,3-di-O-methyl-alpha-L-rhamnosyl)tetracenomycin C; 8-Demethyl-8-(2,3,4-tri-O-methyl-alpha-L-rhamnosyl)tetracenomycin C
